Tetrahydrofolate biosynthesis in Pelodiscus sinensis

Class: Cofactor biosynthesis. Proteins placed by automatic annotation (unreviewed entries).

Sub-pathway: 5,6,7,8-tetrahydrofolate from 7,8-dihydrofolate
Step 1 of 1: dihydrofolate reductase (EC 1.5.1.3). Genes: ENSPSIG00000015226.1 (K7GA32)
  (6S)-5,6,7,8-tetrahydrofolate + NADP(+) = 7,8-dihydrofolate + NADPH + H(+) [RHEA:15009]
